# Non-small cell lung cancer - Vulpes vulpes (red fox)
KEGG pathway vvp05223
Organism: Vulpes vulpes (red fox) (Eukaryotes > Animals > Mammals > Carnivora)
Genes are placed on KEGG's reference pathway by orthology. The organism may not use every step.
Class: Human Diseases > Cancer: specific types

Lung cancer is a leading cause of cancer death among men and women in industrialized countries. Non-small-cell lung cancer (NSCLC) accounts for approximately 85% of lung cancer and represents a heterogeneous group of cancers, consisting mainly of squamous cell (SCC), adeno (AC) and large-cell carcinoma. Molecular mechanisms altered in NSCLC include activation of oncogenes, such as K-RAS, EGFR and EML4-ALK, and inactivation of tumorsuppressor genes, such as p53, p16INK4a, RAR-beta, and RASSF1. Point mutations within the K-RAS gene inactivate GTPase activity and the p21-RAS protein continuously transmits growth signals to the nucleus. Mutations or overexpression of EGFR leads to a proliferative advantage. EML4-ALK fusion leads to constitutive ALK activation, which causes cell proliferation, invasion, and inhibition of apoptosis. Inactivating mutation of p53 can lead to more rapid proliferation and reduced apoptosis. The protein encoded by the p16INK4a inhibits formation of CDK-cyclin-D complexes by competitive binding of CDK4 and CDK6. Loss of p16INK4a expression is a common feature of NSCLC. RAR-beta is a nuclear receptor that bears vitamin-A-dependent transcriptional activity. RASSF1A is able to form heterodimers with Nore-1, an RAS effector.Therefore loss of RASSF1A might shift the balance of RAS activity towards a growth-promoting effect.

Interactions and regulation (reference wiring, genes placed by orthology)
Retinoate/9-cis-Retinoic acid has lost its interaction with the complex of RARB + RXRA/RXRB/RXRG.
The complex of RASSF1 + RASSF5 has lost its interaction with STK4.
CDKN2A has lost its interaction with the complex of CDK4/CDK6 + CCND1.
The complex of CDK4/CDK6 + CCND1 phosphorylates RB1.
KRAS activates RASSF1, PIK3CD group (PIK3CD, PIK3CA, PIK3CB, PIK3R2, PIK3R3, PIK3R1) and BRAF/RAF1/ARAF.
RASSF1 binds RASSF5.
RASSF1 has lost its interaction with CCND1.
PIK3CD group activates Phosphatidylinositol-3,4,5-trisphosphate.
Phosphatidylinositol-3,4,5-trisphosphate activates AKT3/AKT2/AKT1 and PDPK1.
PDPK1 activates AKT3/AKT2/AKT1 by phosphorylation.
AKT3/AKT2/AKT1 inhibits BAD, CASP9 and FOXO3 by phosphorylation.
BRAF/RAF1/ARAF activates MAP2K2 by phosphorylation.
MAP2K2 activates MAPK1/MAPK3 by phosphorylation.
MAPK1/MAPK3 induces expression of CCND1.
E2F1/E2F2/E2F3 dissociates from RB1.
EGF activates EGFR and ERBB2.
ERBB2 activates GRB2 and PIK3CD/PIK3CA/PIK3CB.
ERBB2 activates PLCG1/PLCG2/112911890 [PLCG2] by phosphorylation.
GRB2 activates SOS2/SOS1.
SOS2/SOS1 activates HRAS/KRAS/NRAS.
HRAS/KRAS/NRAS activates BRAF/RAF1/ARAF.
PLCG1/PLCG2/112911890 [PLCG2] activates Calcium cation and Diacylglycerol.
Diacylglycerol activates PRKCA/PRKCB/PRKCG.
PRKCA/PRKCB/PRKCG activates BRAF/RAF1/ARAF.
Calcium cation activates PRKCA/PRKCB/PRKCG.
PIK3CD/PIK3CA/PIK3CB activates Phosphatidylinositol-3,4,5-trisphosphate.
EGFR activates GRB2 and PIK3CD/PIK3CA/PIK3CB.
EGFR activates PLCG1/PLCG2/112911890 [PLCG2] by phosphorylation.
HGF activates MET.
MET activates GRB2 and PIK3CD/PIK3CA/PIK3CB.
TP53 has lost its interaction with CDKN1A, GADD45G/GADD45A/GADD45B, BAX, BAK1, DDB2 and POLK.
EML4/ALK activates PIK3CD/PIK3CA/PIK3CB and JAK3.
EML4/ALK indirectly activates HRAS/KRAS/NRAS.
JAK3 activates STAT3/STAT5B/112910775 [STAT5A] by phosphorylation.
KIF5B group (KIF5B, KIF5A, KIF5C, RET) is linked to HRAS/KRAS/NRAS (relation type not given).

Genes
PIK3CD (112924665): phosphatidylinositol 4,5-bisphosphate 3-kinase catalytic subunit delta isoform [K00922; EC 2.7.1.153]
PIK3CA (112926217): phosphatidylinositol 4,5-bisphosphate 3-kinase catalytic subunit alpha isoform [K00922; EC 2.7.1.153]
PIK3CB (112934961): phosphatidylinositol 4,5-bisphosphate 3-kinase catalytic subunit beta isoform [K00922; EC 2.7.1.153]
PLCG1 (112928123): 1-phosphatidylinositol 4,5-bisphosphate phosphodiesterase gamma-1 isoform X1 [K01116; EC 3.1.4.11]
FHIT (112909469): bis(5'-adenosyl)-triphosphatase [K01522; EC 3.6.1.29]
CDK4 (112922331): cyclin-dependent kinase 4 [K02089; EC 2.7.11.22]
CDK6 (112923889): cyclin-dependent kinase 6 [K02091; EC 2.7.11.22]
BAD (112924315): bcl2-associated agonist of cell death [K02158]
BAX (112931372): apoptosis regulator BAX isoform X1 [K02159]
PIK3R2 (112913170): phosphatidylinositol 3-kinase regulatory subunit beta [K02649]
PIK3R3 (112914774): phosphatidylinositol 3-kinase regulatory subunit gamma isoform X1 [K02649]
PIK3R1 (112935820): phosphatidylinositol 3-kinase regulatory subunit alpha isoform X1 [K02649]
PRKCA (112920728): protein kinase C alpha type [K02677; EC 2.7.11.13]
HRAS (112914428): GTPase HRas isoform X1 [K02833]
SOS2 (112921310): son of sevenless homolog 2 [K03099]
SOS1 (112935267): son of sevenless homolog 1 isoform X1 [K03099]
POLK (112919752): DNA polymerase kappa isoform X1 [K03511; EC 2.7.7.7]
EGF (112934223): pro-epidermal growth factor isoform X1 [K04357]
EGFR (112925820): epidermal growth factor receptor [K04361; EC 2.7.10.1]
GRB2 (112920790): growth factor receptor-bound protein 2 [K04364]
BRAF (112907060): serine/threonine-protein kinase B-raf isoform X1 [K04365; EC 2.7.11.1]
RAF1 (112933694): RAF proto-oncogene serine/threonine-protein kinase isoform X1 [K04366; EC 2.7.11.1]
MAP2K2 (112935545): dual specificity mitogen-activated protein kinase kinase 2 [K04369; EC 2.7.12.2]
MAPK1 (112907501): mitogen-activated protein kinase 1 [K04371; EC 2.7.11.24]
MAPK3 (112929340): mitogen-activated protein kinase 3 [K04371; EC 2.7.11.24]
CASP9 (112929772): caspase-9 isoform X1 [K04399; EC 3.4.22.62]
GADD45G (112908633): growth arrest and DNA damage-inducible protein GADD45 gamma [K04402]
GADD45A (112910526): growth arrest and DNA damage-inducible protein GADD45 alpha [K04402]
GADD45B (112935608): growth arrest and DNA damage-inducible protein GADD45 beta [K04402]
STK4 (112920074): serine/threonine kinase 4 [K04411]
TP53 (112924853): cellular tumor antigen p53 [K04451]
AKT3 (112923528): RAC-gamma serine/threonine-protein kinase isoform X1 [K04456; EC 2.7.11.1]
AKT2 (112928376): RAC-beta serine/threonine-protein kinase [K04456; EC 2.7.11.1]
AKT1 (112930303): RAC-alpha serine/threonine-protein kinase isoform X1 [K04456; EC 2.7.11.1]
CCND1 (112924157): G1/S-specific cyclin-D1 [K04503]
STAT3 (112910741): signal transducer and activator of transcription 3 [K04692]
ERBB2 (112917778): receptor tyrosine-protein kinase erbB-2 isoform X1 [K05083; EC 2.7.10.1]
MET (112929871): hepatocyte growth factor receptor isoform X1 [K05099; EC 2.7.10.1]
ALK (112932997): ALK tyrosine kinase receptor [K05119; EC 2.7.10.1]
RET (112913604): proto-oncogene tyrosine-protein kinase receptor Ret [K05126; EC 2.7.10.1]
HGF (112925397): hepatocyte growth factor isoform X1 [K05460]
112911890: 1-phosphatidylinositol 4,5-bisphosphate phosphodiesterase gamma-2-like [K05859; EC 3.1.4.11]
PLCG2 (112912331): 1-phosphatidylinositol 4,5-bisphosphate phosphodiesterase gamma-2 [K05859; EC 3.1.4.11]
PDPK1 (112909152): 3-phosphoinositide-dependent protein kinase 1 isoform X1 [K06276; EC 2.7.11.1]
RB1 (112933932): retinoblastoma-associated protein [K06618]
E2F3 (112920427): transcription factor E2F3 [K06620]
CDKN2A (112911644): cyclin-dependent kinase inhibitor 2A isoform X1 [K06621]
CDKN1A (112913942): cyclin-dependent kinase inhibitor 1 [K06625]
KRAS (112917213): GTPase KRas isoform X1 [K07827]
NRAS (112916766): GTPase NRas [K07828]
RASSF5 (112914363): ras association domain-containing protein 5 [K08015]
RXRA (112906873): retinoic acid receptor RXR-alpha isoform X1 [K08524]
RXRB (112913873): retinoic acid receptor RXR-beta [K08525]
RXRG (112914313): retinoic acid receptor RXR-gamma [K08526]
RARB (112925585): retinoic acid receptor beta isoform X1 [K08528]
ARAF (112907269): serine/threonine-protein kinase A-Raf isoform X1 [K08845; EC 2.7.11.1]
E2F2 (112930133): transcription factor E2F2 [K09389]
FOXO3 (112925120): forkhead box protein O3 [K09408]
RASSF1 (112911060): Ras association domain-containing protein 1 [K09850]
DDB2 (112924073): DNA damage-binding protein 2 isoform X1 [K10140]
KIF5B (112921588): kinesin-1 heavy chain [K10396; EC 5.6.1.3]
KIF5A (112922341): kinesin heavy chain isoform X1 [K10396; EC 5.6.1.3]
KIF5C (112926866): kinesin heavy chain [K10396; EC 5.6.1.3]
JAK3 (112913173): LOW QUALITY PROTEIN: tyrosine-protein kinase JAK3 [K11218; EC 2.7.10.2]
112910775: signal transducer and activator of transcription 5A [K11223]
STAT5B (112910740): signal transducer and activator of transcription 5B [K11224]
BAK1 (112913897): bcl-2 homologous antagonist/killer isoform X1 [K14021]
EML4 (112916607): echinoderm microtubule-associated protein-like 4 [K15420]
E2F1 (112928157): transcription factor E2F1 [K17454]
PRKCB (112908300): protein kinase C beta type isoform X1 [K19662; EC 2.7.11.13]
PRKCG (112909321): protein kinase C gamma type isoform X1 [K19663; EC 2.7.11.13]
